IMP biosynthesis via de novo pathway in Rhodoplanes serenus

Class: Purine metabolism. Proteins placed by automatic annotation (unreviewed entries).

Sub-pathway: IMP from 5-formamido-1-(5-phospho-D-ribosyl)imidazole-4-carboxamide
Step 1 of 1: IMP cyclohydrolase (EC 3.5.4.10); phosphoribosylaminoimidazolecarboxamide formyltransferase (EC 2.1.2.3). Genes: purH (RHODGE_RHODGE_04786, A0A3S4B485)
  IMP + H2O = 5-formamido-1-(5-phospho-D-ribosyl)imidazole-4-carboxamide [RHEA:18445]
  (6R)-10-formyltetrahydrofolate + 5-amino-1-(5-phospho-beta-D-ribosyl)imidazole-4-carboxamide = 5-formamido-1-(5-phospho-D-ribosyl)imidazole-4-carboxamide + (6S)-5,6,7,8-tetrahydrofolate [RHEA:22192]

Sub-pathway: N(1)-(5-phospho-D-ribosyl)glycinamide from 5-phospho-alpha-D-ribose 1-diphosphate
Step 1 of 2: amidophosphoribosyltransferase (EC 2.4.2.14). Genes: purF (RHODGE_RHODGE_01924, A0A3S5CYC0)
  5-phospho-beta-D-ribosylamine + L-glutamate + diphosphate = 5-phospho-alpha-D-ribose 1-diphosphate + L-glutamine + H2O [RHEA:14905]
Step 2 of 2: phosphoribosylamine--glycine ligase (EC 6.3.4.13). Genes: purD (RHODGE_RHODGE_03556, A0A3S4B2U1)
  5-phospho-beta-D-ribosylamine + glycine + ATP = N(1)-(5-phospho-beta-D-ribosyl)glycinamide + ADP + phosphate + H(+) [RHEA:17453]

Sub-pathway: N(2)-formyl-N(1)-(5-phospho-D-ribosyl)glycinamide from N(1)-(5-phospho-D-ribosyl)glycinamide (10-formyl THF route)
Step 1 of 1: phosphoribosylglycinamide formyltransferase 1 (EC 2.1.2.2). Genes: purN (RHODGE_RHODGE_03796, A0A3S4BIA1)
  N(1)-(5-phospho-beta-D-ribosyl)glycinamide + (6R)-10-formyltetrahydrofolate = N(2)-formyl-N(1)-(5-phospho-beta-D-ribosyl)glycinamide + (6S)-5,6,7,8-tetrahydrofolate + H(+) [RHEA:15053]

Sub-pathway: 5-amino-1-(5-phospho-D-ribosyl)imidazole from N(2)-formyl-N(1)-(5-phospho-D-ribosyl)glycinamide
Step 1 of 2: phosphoribosylformylglycinamidine synthase (EC 6.3.5.3). Genes: purS (RHODGE_RHODGE_04215, A0A3S4BIV7), purL (RHODGE_RHODGE_02397, A0A447CV94)
  N(2)-formyl-N(1)-(5-phospho-beta-D-ribosyl)glycinamide + L-glutamine + ATP + H2O = 2-formamido-N(1)-(5-O-phospho-beta-D-ribosyl)acetamidine + L-glutamate + ADP + phosphate + H(+) [RHEA:17129]
Step 1 of 2: phosphoribosylformylglycinamidine synthase (EC 6.3.5.3); glutaminase (EC 3.5.1.2). Genes: purQ (RHODGE_RHODGE_04216, A0A327KCV3)
  N(2)-formyl-N(1)-(5-phospho-beta-D-ribosyl)glycinamide + L-glutamine + ATP + H2O = 2-formamido-N(1)-(5-O-phospho-beta-D-ribosyl)acetamidine + L-glutamate + ADP + phosphate + H(+) [RHEA:17129]
  L-glutamine + H2O = L-glutamate + NH4(+) [RHEA:15889]
Step 2 of 2: phosphoribosylformylglycinamidine cyclo-ligase (EC 6.3.3.1). Genes: purM (RHODGE_RHODGE_03795, A0A447CZA2)
  2-formamido-N(1)-(5-O-phospho-beta-D-ribosyl)acetamidine + ATP = 5-amino-1-(5-phospho-beta-D-ribosyl)imidazole + ADP + phosphate + H(+) [RHEA:23032]

Sub-pathway: 5-amino-1-(5-phospho-D-ribosyl)imidazole-4-carboxylate from 5-amino-1-(5-phospho-D-ribosyl)imidazole (N5-CAIR route)
Step 1 of 2: 5-(carboxyamino)imidazole ribonucleotide synthase (EC 6.3.4.18). Genes: purK (RHODGE_RHODGE_02103, A0A447CSQ8)
  5-amino-1-(5-phospho-beta-D-ribosyl)imidazole + hydrogencarbonate + ATP = 5-carboxyamino-1-(5-phospho-D-ribosyl)imidazole + ADP + phosphate + 2 H(+) [RHEA:19317]
Step 2 of 2: 5-(carboxyamino)imidazole ribonucleotide mutase (EC 5.4.99.18). Genes: purE (RHODGE_RHODGE_02102, A0A3S5CY94)
  5-carboxyamino-1-(5-phospho-D-ribosyl)imidazole + H(+) = 5-amino-1-(5-phospho-D-ribosyl)imidazole-4-carboxylate [RHEA:13193]

Sub-pathway: 5-amino-1-(5-phospho-D-ribosyl)imidazole-4-carboxamide from 5-amino-1-(5-phospho-D-ribosyl)imidazole-4-carboxylate
Step 1 of 2: phosphoribosylaminoimidazolesuccinocarboxamide synthase (EC 6.3.2.6). Genes: purC (RHODGE_RHODGE_04213, A0A327KDJ4)
  5-amino-1-(5-phospho-D-ribosyl)imidazole-4-carboxylate + L-aspartate + ATP = (2S)-2-[5-amino-1-(5-phospho-beta-D-ribosyl)imidazole-4-carboxamido]succinate + ADP + phosphate + 2 H(+) [RHEA:22628]
Step 2 of 2: adenylosuccinate lyase (EC 4.3.2.2). Genes: purB (RHODGE_RHODGE_02469, A0A447CVH8)
  (2S)-2-[5-amino-1-(5-phospho-beta-D-ribosyl)imidazole-4-carboxamido]succinate = 5-amino-1-(5-phospho-beta-D-ribosyl)imidazole-4-carboxamide + fumarate [RHEA:23920]
  N(6)-(1,2-dicarboxyethyl)-AMP = fumarate + AMP [RHEA:16853]

Sub-pathway: formate from 10-formyl-5,6,7,8-tetrahydrofolate
Step 1 of 1: formyltetrahydrofolate deformylase (EC 3.5.1.10). Genes: purU (RHODGE_RHODGE_01730, A0A327K5A4)
  (6R)-10-formyltetrahydrofolate + H2O = (6S)-5,6,7,8-tetrahydrofolate + formate + H(+) [RHEA:19833]
